Cell wall organisation > pectin
Brassica napus, MapMan bin assignment (PLAZA 5.0)

Identifier: 21.3
Parent bin: Cell wall organisation
Child terms with annotated genes: Cell wall organisation > pectin > homogalacturonan (236); Cell wall organisation > pectin > rhamnogalacturonan I (156); Cell wall organisation > pectin > rhamnogalacturonan II (29); Cell wall organisation > pectin > xylogalacturonan (17); Cell wall organisation > pectin > modification and degradation (168)

Cell wall organisation > pectin > homogalacturonan (236):
A04p28080, C01p05860, C01p31070, C09p67740, C09p10720, C01p30680, A06p00750, C05p53050, C09p40780, C08p48140, A02p31370, C03p04670, A03p43440, C01p10240, C01p39590, BNapus_Darmor_BZH_scaffold_64p00100, C03p42470, A01p27810, A02p05770, C04p06110, A10p29160, C04p00930, C01p50240, C08p35670, A10p20000,
C08p51780, C09p43210, C07p41220, A03p47350, C09p01830, A09p03970, C04p72890, A03p36710, A08p15700, C01p05410, A08p17730, A06p20280, A09p01760, C02p57120, A03p26930, A01p14660, A10p09400, C04p30810, A09p05470, C01p49220, A09p01790, A04p01270, A06p17980, A05p09150, A06p22620,
C08p24220, A09p00330, C05p61560, A03p29810, C09p01820, C04p31830, C02p03120, C03p02370, C08p37110, A03p61910, C03p53390, A01p24590, A03p25140, C04p11370, C06p09610, C02p48710, A01p41530, A08p12170, C04p66800, C09p69560, A03p38750, A03p34900, A06p37050, C09p00590, C08p24740,
A04p29480, A09p52900, C09p01840, C04p31620, C03p32290, A02p12300, A05p00370, C03p61550, A01p39360, A05p17870, A03p38740, A09p01750, A09p51410, C09p46550, C06p15370, C08p14440, C05p60500, C04p31840, A07p25890, C02p55300, C09p04190, C06p28140, A06p31370, BNapus_Darmor_BZH_scaffold_38p02180, C06p15380,
A10p09390, A03p29790, A02p00170, A10p27680, C04p70050, C09p05950, A03p03250, C09p71770, A03p04220, A01p37120, A06p40140, A09p53170, A02p36330, A06p45020, A05p00770, C05p49370, A04p16260, A03p34230, A03p25820, C03p86780, C03p03680, A04p00710, C07p31160, A02p09600, A05p07450,
C02p20420, C09p67750, C02p03110, C05p03630, A04p33710, A03p32030, A03p02010, C03p44340, C07p45420, C03p65740, A05p17880, A10p31160, C03p02360, A05p32670, A04p02310, C03p41620, C04p50760, A01p37050, A09p54240, C04p00290, C05p61540, A01p04960, A03p26920, C07p41390, C08p35940,
C07p38000, C03p36060, C02p10460, A10p10870, C05p35840, C01p47000, C03p48590, A09p18650, C03p30760, C09p23230, C09p23270, A02p37920, C04p71440, A06p28110, C01p46950, A03p47290, A05p35090, A09p18620, A10p29170, A01p24860, A06p37250, C05p22400, A05p21240, C03p46890, A10p12840,
C03p46880, A03p40050, A05p41280, C03p29970, A09p09190, A02p11110, A03p47420, C01p18160, BNapus_Darmor_BZH_scaffold_117p00110, A08p33490, A06p18530, C09p69550, C01p50280, C08p05630, C01p30670, C03p39050, A01p25890, C07p59560, A10p01470, A01p27730, C09p56470, C03p25440, C08p34210, A06p32680, A01p27520,
A09p67500, A01p39410, A08p37560, C02p04080, A09p58090, C08p00250, C05p01440, A08p05340, C09p69540, A03p02020, A04p34990, C04p72550, C01p35480, A04p34780, A09p41570, A01p41520, C04p11320, A10p27690, C03p71480, C02p18430, C03p32310, A01p31070, C04p33660, A05p03530, C08p41340,
C04p04110, C02p16000, C04p08910, C01p46980, A03p21490, C03p19000, C02p04050, A02p00140, A03p16130, A01p39380, C02p40390

Cell wall organisation > pectin > rhamnogalacturonan I (156):
A01p02460, A01p03550, A01p11920, A01p17420, A01p37540, A01p39830, A01p41510, A02p08900, A02p20100, A02p38030, A02p43010, A02p43370, A03p07330, A03p13110, A03p18790, A03p19410, A03p26370, A03p32870, A03p34510, A03p36720, A03p46000, A03p56490, A03p63230, A04p06630, A04p25310,
A04p25970, A05p10640, A05p11960, A05p25000, A05p25010, A05p29960, A05p35670, A05p41920, A05p45130, A06p01270, A06p04550, A06p16110, A06p30430, A06p31310, A06p38380, A06p47010, A06p48970, A07p04150, A07p04380, A07p05030, A07p11400, A07p11800, A07p16180, A07p16190, A07p19030,
A07p24590, A07p25520, A07p26460, A07p26470, A07p30010, A07p33760, A07p41170, A07p43290, A08p01840, A08p14660, A08p25740, A08p29620, A08p32130, A09p04790, A09p08720, A09p15060, A09p37830, A10p01360, A10p07090, A10p19310, A10p20460, A10p23280, A10p27020, A10p27710, A10p31130,
A10p31340, BNapus_Darmor_BZH_scaffold_208p00200, C01p02660, C01p03840, C01p14160, C01p21940, C01p47560, C01p50830, C02p14830, C02p33920, C02p57230, C02p62950, C02p63460, C03p08450, C03p08520, C03p15330, C03p21950, C03p22650, C03p31630, C03p40000, C03p41970, C03p44350, C03p57460, C03p61670, C03p62630,
C03p74950, C03p82820, C03p91000, C04p13740, C04p15510, C04p22920, C04p40080, C04p62370, C04p63260, C05p01340, C05p18440, C05p27050, C05p30860, C05p38850, C05p45200, C05p54080, C05p61170, C06p01180, C06p08750, C06p25720, C06p26010, C06p27490, C06p28850, C06p28860, C06p34430,
C06p40180, C06p43170, C06p49590, C06p51970, C07p07000, C07p17180, C07p23610, C07p23640, C07p27560, C07p39870, C07p54710, C07p60870, C07p61640, C07p61660, C07p63670, C08p16460, C09p05190, C09p09850, C09p31160, C09p44750, C09p55490, C09p56000, C09p57090, C09p61370, C09p65360,
C09p66340, C09p66710, C09p67800, C09p71730, C09p71980, C09p75630

Cell wall organisation > pectin > rhamnogalacturonan II (29):
C01p36380 A08p11060 C04p37820 A07p22230 C05p42800 C06p29850 C02p36680 A01p28730 C03p38300 C09p01480 C06p14350 C03p38960 C04p26170 A02p22860 A05p18730 A07p27110 A03p31370 A03p31940 C03p38280 C06p22290 A01p28720 A03p66180 C03p90950 A09p01380 A04p05160
A08p01870 C01p36370 A03p31390 C07p00250

Cell wall organisation > pectin > xylogalacturonan (17):
- A02p00850
- A03p01390
- A03p09960
- A06p36040
- A08p10010
- A09p57860
- A10p19680
- A10p26570
- A10p32280
- C02p04870
- C03p01730
- C03p11530
- C07p42530
- C08p41100
- C09p55940
- C09p65720
- C09p73120

Cell wall organisation > pectin > modification and degradation (168):
A01p11360, A01p11370, A01p11840, A01p11850, A01p13420, A01p16090, A01p42320, A02p09530, A02p14470, A02p29010, A02p33080, A02p35450, A02p40850, A03p18610, A03p22710, A03p24480, A03p28020, A03p32610, A03p34360, A03p35580, A03p35950, A03p49420, A03p52270, A03p52290, A03p55510,
A04p00730, A04p04590, A04p08480, A04p08850, A04p30700, A04p31830, A05p00900, A05p02590, A05p39560, A05p40300, A05p41180, A05p42150, A06p03680, A06p09500, A06p09510, A06p29910, A06p34680, A06p36890, A06p41200, A06p41880, A06p43530, A07p04080, A07p07580, A07p08430, A07p21420,
A07p22330, A07p31090, A07p32410, A07p32780, A07p34310, A07p36750, A07p43660, A08p06670, A08p14310, A08p14320, A08p14610, A08p15570, A08p21370, A08p34500, A08p36760, A09p03390, A09p04680, A09p05740, A09p08160, A09p17590, A09p18870, A09p23930, A09p46180, A09p47910, A09p50370,
A09p54140, A09p67730, A10p03110, A10p24020, A10p27940, BNapus_Darmor_BZH_scaffold_119p00180, BNapus_Darmor_BZH_scaffold_133p00190, BNapus_Darmor_BZH_scaffold_97p00250, C01p13370, C01p13380, C01p14050, C01p16220, C01p20080, C02p07500, C02p15870, C02p18710, C02p23420, C02p46110, C02p50870, C02p54150, C02p56890, C02p60750, C03p01960, C03p07930, C03p21710,
C03p26920, C03p29170, C03p33800, C03p39700, C03p41830, C03p43220, C03p43590, C03p63450, C03p81900, C03p81930, C03p82720, C03p83980, C04p01050, C04p30830, C04p42220, C04p42730, C04p68110, C04p69240, C05p02880, C05p11220, C05p11230, C05p58590, C05p59380, C05p60390, C05p61360,
C06p04510, C06p21030, C06p22420, C06p36120, C06p38340, C06p38990, C06p42270, C06p44230, C06p52340, C07p05020, C07p06500, C07p11340, C07p13140, C07p33330, C07p35640, C07p36470, C07p41610, C07p43810, C07p47450, C07p50700, C07p53780, C08p01380, C08p07770, C08p12970, C08p16680,
C08p28430, C08p30150, C08p33040, C08p37020, C08p45750, C08p52060, C09p03610, C09p04990, C09p06340, C09p09220, C09p21900, C09p23650, C09p30820, C09p44760, C09p62040, C09p62490, C09p68040, C09p72580
